One subsystem of Flavobacterium_sp__S1_bc01__testmultiplegenomes_RAST_fbamodel_SEED_model (TheMEMOLab/SalmonMicrobialGenomeAtlas_SMGA), a genome-scale metabolic model of Flavobacterium sp. S1: 7 reactions and 8 genes.
The model file names no subsystems; reactions are grouped by the subsystem or pathway that their identifiers have in BiGG, VMH, KEGG or MetaCyc, so a group may be only a fragment of its pathway.

reaction | equation | compartment | EC | gene rule | PMID
Lactate NAD plus oxidoreductase | NAD + D-Lactate <=> NADH + Pyruvate + H+ | cytosol_0 | 1.1.1.28 | Flavobacterium_sp._S1_bc01__testmultiplegenomes.RAST.CDS.651 | -
ATP:pyruvate,water phosphotransferase | H2O + ATP + Pyruvate => Phosphate + AMP + Phosphoenolpyruvate + 3 H+ | cytosol_0 | 2.7.9.2 | Flavobacterium_sp._S1_bc01__testmultiplegenomes.RAST.CDS.1387 | -
phosphate oxaloacetate carboxy lyase adding phosphatephosphoenolpyruvate forming | Phosphate + Oxaloacetate + H+ <=> H2O + CO2 + Phosphoenolpyruvate | cytosol_0 | 4.1.1.31 | Flavobacterium_sp._S1_bc01__testmultiplegenomes.RAST.CDS.3395 | -
acetyl CoA glyoxylate C acetyltransferase thioester hydrolysing carboxymethyl forming | H2O + Acetyl-CoA + Glyoxalate => CoA + H+ + L-Malate | cytosol_0 | 2.3.3.9, 4.1.3.2 | Flavobacterium_sp._S1_bc01__testmultiplegenomes.RAST.CDS.166 or Flavobacterium_sp._S1_bc01__testmultiplegenomes.RAST.CDS.1720 | -
(S)-Malate:(acceptor) oxidoreductase | FAD + H+ + L-Malate <=> Oxaloacetate + FADH2 | cytosol_0 | 1.1.5.4 | Flavobacterium_sp._S1_bc01__testmultiplegenomes.RAST.CDS.2626 | -
(S)-Malate:NADP+ oxidoreductase(oxaloacetate-decarboxylating) | NADP + L-Malate => NADPH + CO2 + Pyruvate | cytosol_0 | 1.1.1.40 | Flavobacterium_sp._S1_bc01__testmultiplegenomes.RAST.CDS.1932 | -
(S)-lactaldehyde:NAD+ oxidoreductase | H2O + NAD + L-Lactaldehyde <=> NADH + 2 H+ + L-Lactate | cytosol_0 | 1.2.1.-, 1.2.1.21, 1.2.1.22 | Flavobacterium_sp._S1_bc01__testmultiplegenomes.RAST.CDS.1610 | -

Genes: Flavobacterium_sp._S1_bc01__testmultiplegenomes.RAST.CDS.2626, Flavobacterium_sp._S1_bc01__testmultiplegenomes.RAST.CDS.1387, Flavobacterium_sp._S1_bc01__testmultiplegenomes.RAST.CDS.3395, Flavobacterium_sp._S1_bc01__testmultiplegenomes.RAST.CDS.651, Flavobacterium_sp._S1_bc01__testmultiplegenomes.RAST.CDS.1932, Flavobacterium_sp._S1_bc01__testmultiplegenomes.RAST.CDS.166, Flavobacterium_sp._S1_bc01__testmultiplegenomes.RAST.CDS.1720, Flavobacterium_sp._S1_bc01__testmultiplegenomes.RAST.CDS.1610

Subsystem: Pyruvate metabolism